One subsystem of EMBL GEMs Spirosoma aerolatum KACC 17939, a genome-scale metabolic model of Spirosoma aerolatum KACC 17939: 100 reactions and 46 genes.
The model file names no subsystems; reactions are grouped by the subsystem or pathway that their identifiers have in BiGG, VMH, KEGG or MetaCyc, so a group may be only a fragment of its pathway.

1. 1,2 diacylglycerol transport via flipping (periplasm to cytoplasm, n-C16:1)
   1,2-Diacyl-sn-glycerol (dihexadec-9-enoyl, n-C16:1) [periplasm] → 1,2-Diacyl-sn-glycerol (dihexadec-9-enoyl, n-C16:1) [cytosol]

2. 1,2 diacylglycerol transport via flipping (periplasm to cytoplasm, n-C18:0)
   1,2-Diacyl-sn-glycerol (dioctadecanoyl, n-C18:0) [periplasm] → 1,2-Diacyl-sn-glycerol (dioctadecanoyl, n-C18:0) [cytosol]

3. 1,2 diacylglycerol transport via flipping (periplasm to cytoplasm, n-C18:1)
   1,2-Diacyl-sn-glycerol (dioctadec-11-enoyl, n-C18:1) [periplasm] → 1,2-Diacyl-sn-glycerol (dioctadec-11-enoyl, n-C18:1) [cytosol]

4. 2-Acyl-sn-glycero-3-phosphoethanolamine (n-C18:0) transporter via facilitated diffusion (periplasm)
   2-Acyl-sn-glycero-3-phosphoethanolamine (n-C18:0) [periplasm] → 2-Acyl-sn-glycero-3-phosphoethanolamine (n-C18:0) [cytosol]

5. 2-Acyl-sn-glycero-3-phosphoglycerol (n-C18:0) transporter via facilitated diffusion (periplasm)
   2-Acyl-sn-glycero-3-phosphoglycerol (n-C18:0) [periplasm] → 2-Acyl-sn-glycero-3-phosphoglycerol (n-C18:0) [cytosol]

6. 2DHGLCNkt tpp
   H+ [periplasm] + 2-Dehydro-D-gluconate [periplasm] → H+ [cytosol] + 2-Dehydro-D-gluconate [cytosol]
   Genes: WP_080055121.1

7. 3OXOADPt LPAREN pp RPAREN
   H+ [periplasm] + 3-Oxoadipate [periplasm] ⇌ H+ [cytosol] + 3-Oxoadipate [cytosol]
   Genes: WP_080055667.1

8. 4 hydroxyphenylacetate transport in via proton symport periplasm
   H+ [periplasm] + 4-Hydroxyphenylacetate [periplasm] → H+ [cytosol] + 4-Hydroxyphenylacetate [cytosol]
   Genes: WP_080055102.1

9. 5-Dehydro-D-gluconate transport via proton symport, reversible (periplasm)
   5-Dehydro-D-gluconate [periplasm] + H+ [periplasm] ⇌ 5-Dehydro-D-gluconate [cytosol] + H+ [cytosol]
   Genes: WP_080055979.1

10. Adenine transport via proton symport (reversible) (periplasm)
   Adenine [periplasm] + H+ [periplasm] ⇌ Adenine [cytosol] + H+ [cytosol]
   Genes: WP_080058694.1

11. 2-oxoglutarate reversible transport via symport (periplasm)
   2-Oxoglutarate [periplasm] + H+ [periplasm] ⇌ 2-Oxoglutarate [cytosol] + H+ [cytosol]
   Genes: WP_080055098.1

12. L-aspartate transport in via proton symport (periplasm)
   L-Aspartate [periplasm] + H+ [periplasm] → L-Aspartate [cytosol] + H+ [cytosol]
   Genes: WP_080056777.1

13. Butanol transport via proton symport (periplasm)
   H+ [periplasm] + Butanol [periplasm] ⇌ H+ [cytosol] + Butanol [cytosol]

14. Butyrate transport via proton symport, reversible (periplasm)
   Butyrate (n-C4:0) [periplasm] + H+ [periplasm] ⇌ Butyrate (n-C4:0) [cytosol] + H+ [cytosol]

15. CO2 transporter via diffusion (periplasm)
   CO2 [periplasm] ⇌ CO2 [cytosol]
   Genes: none (spontaneous)

16. L-carnitine outward transport (H+ antiport)
   L-Carnitine [periplasm] + H+ [periplasm] ⇌ L-Carnitine [cytosol] + H+ [cytosol]
   Genes: WP_080055098.1 or WP_080055667.1

17. Crotonobetaine transport via ABC system (periplasm)
   ATP [cytosol] + H2O [cytosol] + Crotonobetaine [periplasm] → ADP [cytosol] + Crotonobetaine [cytosol] + H+ [cytosol] + Phosphate [cytosol]

18. Cronobetaine outward transport (H+ antiport)
   Crotonobetaine [periplasm] + H+ [periplasm] ⇌ Crotonobetaine [cytosol] + H+ [cytosol]
   Genes: WP_080055098.1 or WP_080055667.1

19. D-alanine transport in via proton symport (periplasm)
   D-Alanine [periplasm] + H+ [periplasm] → D-Alanine [cytosol] + H+ [cytosol]

20. D-arabinose transport via proton antiport (periplasm)
   H+ [periplasm] + D Arabinose [cytosol] → H+ [cytosol] + D Arabinose [periplasm]
   Genes: WP_080055403.1 or WP_080058103.1

21. Ethanol reversible transport via diffusion (periplasm)
   Ethanol [periplasm] ⇌ Ethanol [cytosol]
   Genes: none (spontaneous)

22. Fatty-acid--CoA ligase (isobutanoate transport via vectoral Co-A coupling)
   ATP [cytosol] + CoA [cytosol] + H+ [periplasm] + Isobutyrate [periplasm] → AMP [cytosol] + H+ [cytosol] + Diphosphate [cytosol] + Isobutyryl-CoA [cytosol]

23. Iron (III) transport via ABC system (GTP) (periplasm)
   GTP [cytosol] + H2O [cytosol] + Fe3+ [periplasm] → Fe3+ [cytosol] + GDP [cytosol] + H+ [cytosol] + Phosphate [cytosol]
   Genes: WP_080055058.1

24. Enterochelin transport2 via ABC system periplasm
   ATP [cytosol] + Enterochelin [cytosol] + H2O [cytosol] → ADP [cytosol] + H+ [cytosol] + Phosphate [cytosol] + Enterochelin [periplasm]
   Genes: WP_080055671.1 or WP_080057355.1

25. Enterochelin transport (secretion)
   Enterochelin [cytosol] + H+ [periplasm] → H+ [cytosol] + Enterochelin [periplasm]
   Genes: WP_080054374.1

26. Ferulate transport via diffusion   periplasm
   Ferulate [periplasm] ⇌ Ferulate [cytosol]

27. L-fucose transport via proton symport (periplasm)
   L-Fucose [periplasm] + H+ [periplasm] ⇌ L-Fucose [cytosol] + H+ [cytosol]
   Genes: WP_080055142.1 or WP_080057719.1

28. Sn-glycerol-3-phosphoethanolamine transport via ABC system (periplasm)
   ATP [cytosol] + H2O [cytosol] + Sn-Glycero-3-phosphoethanolamine [periplasm] → ADP [cytosol] + Sn-Glycero-3-phosphoethanolamine [cytosol] + H+ [cytosol] + Phosphate [cytosol]

29. Sn-glycerol-3-phosphoglycerol transport via ABC system (periplasm)
   ATP [cytosol] + H2O [cytosol] + Glycerophosphoglycerol [periplasm] → ADP [cytosol] + Glycerophosphoglycerol [cytosol] + H+ [cytosol] + Phosphate [cytosol]

30. L-galactonate transport via proton symport (periplasm)
   L-Galactonate [periplasm] + H+ [periplasm] → L-Galactonate [cytosol] + H+ [cytosol]
   Genes: WP_080058155.1

31. D-galactonate transport via proton symport (periplasm)
   D-Galactonate [periplasm] + H+ [periplasm] → D-Galactonate [cytosol] + H+ [cytosol]
   Genes: WP_080055677.1

32. D-galacturonate transport via proton symport, reversible (periplasm)
   D-Galacturonate [periplasm] + H+ [periplasm] ⇌ D-Galacturonate [cytosol] + H+ [cytosol]
   Genes: WP_080055407.1 or WP_080056374.1 or WP_080057621.1 or WP_080058252.1

33. D-gluconate transport via proton symport, reversible (periplasm)
   D-Gluconate [periplasm] + H+ [periplasm] ⇌ D-Gluconate [cytosol] + H+ [cytosol]
   Genes: WP_080055979.1 or WP_080057309.1

34. D-glucuronate transport via proton symport, reversible (periplasm)
   D-Glucuronate [periplasm] + H+ [periplasm] ⇌ D-Glucuronate [cytosol] + H+ [cytosol]
   Genes: WP_080055407.1 or WP_080056374.1 or WP_080057621.1 or WP_080058252.1

35. L-glutamate transport via proton symport, reversible (periplasm)
   L-Glutamate [periplasm] + H+ [periplasm] ⇌ L-Glutamate [cytosol] + H+ [cytosol]
   Genes: WP_080056777.1

36. Glycine betaine transport via proton symport (periplasm)
   Glycine betaine [periplasm] + H+ [periplasm] → Glycine betaine [cytosol] + H+ [cytosol]
   Genes: WP_080055098.1 or WP_080055667.1

37. Glycerol-3-phosphate : phosphate antiporter (periplasm)
   Phosphate [cytosol] + Glycerol 3-phosphate [periplasm] → Glycerol 3-phosphate [cytosol] + Phosphate [periplasm]

38. Glutathione export via ABC system (cytoplasm to periplasm)
   ATP [cytosol] + Reduced glutathione [cytosol] + H2O [cytosol] → ADP [cytosol] + H+ [cytosol] + Phosphate [cytosol] + Reduced glutathione [periplasm]
   Genes: WP_080056905.1 or WP_080059648.1

39. H2O transport via diffusion (periplasm)
   H2O [periplasm] ⇌ H2O [cytosol]
   Genes: none (spontaneous)

40. 3-hydroxycinnamic acid transport via proton symport, reversible (periplasm)
   3-hydroxycinnamic acid [periplasm] + H+ [periplasm] ⇌ 3-hydroxycinnamic acid [cytosol] + H+ [cytosol]
   Genes: WP_080054362.1

41. Hexanoate transport via proton symport, reversible (periplasm)
   H+ [periplasm] + Hexanoate (n-C6:0) [periplasm] ⇌ H+ [cytosol] + Hexanoate (n-C6:0) [cytosol]

42. 3-(3-hydroxyphenyl)propionate transport via proton symport, reversible (periplasm)
   3-(3-hydroxy-phenyl)propionate [periplasm] + H+ [periplasm] ⇌ 3-(3-hydroxy-phenyl)propionate [cytosol] + H+ [cytosol]
   Genes: WP_080054362.1

43. L-idonate transport via proton symport, reversible (periplasm), EC 3.6.3
   H+ [periplasm] + L-Idonate [periplasm] ⇌ H+ [cytosol] + L-Idonate [cytosol]
   Genes: WP_080055979.1

44. Na+/myo-inositol symporter (periplasm)
   Myo-Inositol [periplasm] + Sodium [periplasm] → Myo-Inositol [cytosol] + Sodium [cytosol]
   Genes: WP_080059602.1

45. KDO(2)-lipid IV A transport via ABC system (periplasm)
   ATP [cytosol] + H2O [cytosol] + KDO(2)-lipid IV(A) [cytosol] → ADP [cytosol] + H+ [cytosol] + Phosphate [cytosol] + KDO(2)-lipid IV(A) [periplasm]
   Genes: WP_080054528.1 or WP_080059988.1

46. Lactose transport via proton aniport (periplasm)
   Lactose [cytosol] + H+ [periplasm] → H+ [cytosol] + Lactose [periplasm]
   Genes: WP_080058103.1

47. L-lysine transport out via proton antiport (cytoplasm to periplasm)
   L-Lysine [cytosol] + H+ [periplasm] → H+ [cytosol] + L-Lysine [periplasm]
   Genes: WP_080058349.1

48. Methanol reversible transport via diffusion (periplasm)
   Methanol [periplasm] ⇌ Methanol [cytosol]
   Genes: none (spontaneous)

49. Nitrate transport in via proton symport (periplasm)
   H+ [periplasm] + Nitrate [periplasm] → H+ [cytosol] + Nitrate [cytosol]

50. Oxalate:Formate antiporter (periplasm)
   Formate [cytosol] + Oxalate [periplasm] ⇌ Oxalate [cytosol] + Formate [periplasm]

51. Phosphatidate transport via ABC system (n-C12:0, periplasm)
   ATP [cytosol] + H2O [cytosol] + 1,2-didodecanoyl-sn-glycerol 3-phosphate [cytosol] → ADP [cytosol] + H+ [cytosol] + Phosphate [cytosol] + 1,2-didodecanoyl-sn-glycerol 3-phosphate [periplasm]
   Genes: WP_080054528.1 or WP_080059988.1

52. Phosphatidate transport via ABC system (n-C14:0, periplasm)
   ATP [cytosol] + H2O [cytosol] + 1,2-ditetradecanoyl-sn-glycerol 3-phosphate [cytosol] → ADP [cytosol] + H+ [cytosol] + Phosphate [cytosol] + 1,2-ditetradecanoyl-sn-glycerol 3-phosphate [periplasm]
   Genes: WP_080054528.1 or WP_080059988.1

53. Phosphatidate transport via ABC system (n-C14:1, periplasm)
   ATP [cytosol] + H2O [cytosol] + 1,2-ditetradec-7-enoyl-sn-glycerol 3-phosphate [cytosol] → ADP [cytosol] + H+ [cytosol] + Phosphate [cytosol] + 1,2-ditetradec-7-enoyl-sn-glycerol 3-phosphate [periplasm]
   Genes: WP_080054528.1 or WP_080059988.1

54. Phosphatidate transport via ABC system (n-C16:0, periplasm)
   ATP [cytosol] + H2O [cytosol] + 1,2-dihexadecanoyl-sn-glycerol 3-phosphate [cytosol] → ADP [cytosol] + H+ [cytosol] + Phosphate [cytosol] + 1,2-dihexadecanoyl-sn-glycerol 3-phosphate [periplasm]
   Genes: WP_080054528.1 or WP_080059988.1

55. Phosphatidate transport via ABC system (n-C16:1, periplasm)
   ATP [cytosol] + H2O [cytosol] + 1,2-dihexadec-9-enoyl-sn-glycerol 3-phosphate [cytosol] → ADP [cytosol] + H+ [cytosol] + Phosphate [cytosol] + 1,2-dihexadec-9-enoyl-sn-glycerol 3-phosphate [periplasm]
   Genes: WP_080054528.1 or WP_080059988.1

56. Phosphatidate transport via ABC system (n-C18:0, periplasm)
   ATP [cytosol] + H2O [cytosol] + 1,2-dioctadecanoyl-sn-glycerol 3-phosphate [cytosol] → ADP [cytosol] + H+ [cytosol] + Phosphate [cytosol] + 1,2-dioctadecanoyl-sn-glycerol 3-phosphate [periplasm]
   Genes: WP_080054528.1 or WP_080059988.1

57. Phosphatidate transport via ABC system (n-C18:1, periplasm)
   ATP [cytosol] + H2O [cytosol] + 1,2-dioctadec-11-enoyl-sn-glycerol 3-phosphate [cytosol] → ADP [cytosol] + H+ [cytosol] + Phosphate [cytosol] + 1,2-dioctadec-11-enoyl-sn-glycerol 3-phosphate [periplasm]
   Genes: WP_080054528.1 or WP_080059988.1

58. Phenylacetic acid transport via sodium symport MSF
   Sodium [periplasm] + Phenylacetic acid [periplasm] ⇌ Sodium [cytosol] + Phenylacetic acid [cytosol]

59. Phosphatidylethanolamine transport via ABC system (n-C12:0, periplasm)
   ATP [cytosol] + H2O [cytosol] + Phosphatidylethanolamine (didodecanoyl, n-C12:0) [cytosol] → ADP [cytosol] + H+ [cytosol] + Phosphate [cytosol] + Phosphatidylethanolamine (didodecanoyl, n-C12:0) [periplasm]
   Genes: WP_080054528.1 or WP_080058542.1 or WP_080059988.1

60. Phosphatidylethanolamine transport via ABC system (n-C14:0, periplasm)
   ATP [cytosol] + H2O [cytosol] + Phosphatidylethanolamine (ditetradecanoyl, n-C14:0) [cytosol] → ADP [cytosol] + H+ [cytosol] + Phosphate [cytosol] + Phosphatidylethanolamine (ditetradecanoyl, n-C14:0) [periplasm]
   Genes: WP_080054528.1 or WP_080059988.1

61. Phosphatidylethanolamine transport via ABC system (n-C14:1, periplasm)
   ATP [cytosol] + H2O [cytosol] + Phosphatidylethanolamine (ditetradec-7-enoyl, n-C14:1) [cytosol] → ADP [cytosol] + H+ [cytosol] + Phosphate [cytosol] + Phosphatidylethanolamine (ditetradec-7-enoyl, n-C14:1) [periplasm]
   Genes: WP_080054528.1 or WP_080059988.1

62. Phosphatidylethanolamine transport via ABC system (n-C16:0, periplasm)
   ATP [cytosol] + H2O [cytosol] + Phosphatidylethanolamine (dihexadecanoyl, n-C16:0) [cytosol] → ADP [cytosol] + H+ [cytosol] + Phosphate [cytosol] + Phosphatidylethanolamine (dihexadecanoyl, n-C16:0) [periplasm]
   Genes: WP_080054528.1 or WP_080058542.1 or WP_080059988.1

63. Phosphatidylethanolamine transport via ABC system (n-C16:1, periplasm)
   ATP [cytosol] + H2O [cytosol] + Phosphatidylethanolamine (dihexadec-9enoyl, n-C16:1) [cytosol] → ADP [cytosol] + H+ [cytosol] + Phosphate [cytosol] + Phosphatidylethanolamine (dihexadec-9enoyl, n-C16:1) [periplasm]
   Genes: WP_080054528.1 or WP_080058542.1 or WP_080059988.1

64. Phosphatidylethanolamine transport via ABC system (n-C18:0, periplasm)
   ATP [cytosol] + H2O [cytosol] + Phosphatidylethanolamine (dioctadecanoyl, n-C18:0) [cytosol] → ADP [cytosol] + H+ [cytosol] + Phosphate [cytosol] + Phosphatidylethanolamine (dioctadecanoyl, n-C18:0) [periplasm]
   Genes: WP_080054528.1 or WP_080058542.1 or WP_080059988.1

65. Phosphatidylethanolamine transport via ABC system (n-C18:1, periplasm)
   ATP [cytosol] + H2O [cytosol] + Phosphatidylethanolamine (dioctadec-11-enoyl, n-C18:1) [cytosol] → ADP [cytosol] + H+ [cytosol] + Phosphate [cytosol] + Phosphatidylethanolamine (dioctadec-11-enoyl, n-C18:1) [periplasm]
   Genes: WP_080054528.1 or WP_080058542.1 or WP_080059988.1

66. Phosphatidylglycerol transport via ABC system (n-C12:0, periplasm)
   ATP [cytosol] + H2O [cytosol] + Phosphatidylglycerol (didodecanoyl, n-C12:0) [cytosol] → ADP [cytosol] + H+ [cytosol] + Phosphate [cytosol] + Phosphatidylglycerol (didodecanoyl, n-C12:0) [periplasm]
   Genes: WP_080054528.1 or WP_080059988.1

67. Phosphatidylglycerol transport via ABC system (n-C14:0, periplasm)
   ATP [cytosol] + H2O [cytosol] + Phosphatidylglycerol (ditetradecanoyl, n-C14:0) [cytosol] → ADP [cytosol] + H+ [cytosol] + Phosphate [cytosol] + Phosphatidylglycerol (ditetradecanoyl, n-C14:0) [periplasm]
   Genes: WP_080054528.1 or WP_080059988.1

68. Phosphatidylglycerol transport via ABC system (n-C14:1, periplasm)
   ATP [cytosol] + H2O [cytosol] + Phosphatidylglycerol (ditetradec-7-enoyl, n-C14:1) [cytosol] → ADP [cytosol] + H+ [cytosol] + Phosphate [cytosol] + Phosphatidylglycerol (ditetradec-7-enoyl, n-C14:1) [periplasm]
   Genes: WP_080054528.1 or WP_080059988.1

69. Phosphatidylglycerol transport via ABC system (n-C16:0, periplasm)
   ATP [cytosol] + H2O [cytosol] + Phosphatidylglycerol (dihexadecanoyl, n-C16:0) [cytosol] → ADP [cytosol] + H+ [cytosol] + Phosphate [cytosol] + Phosphatidylglycerol (dihexadecanoyl, n-C16:0) [periplasm]
   Genes: WP_080054528.1 or WP_080059988.1

70. Phosphatidylglycerol transport via ABC system (n-C16:1, periplasm)
   ATP [cytosol] + H2O [cytosol] + Phosphatidylglycerol (dihexadec-9-enoyl, n-C16:1) [cytosol] → ADP [cytosol] + H+ [cytosol] + Phosphate [cytosol] + Phosphatidylglycerol (dihexadec-9-enoyl, n-C16:1) [periplasm]
   Genes: WP_080054528.1 or WP_080059988.1

71. Phosphatidylglycerol transport via ABC system (n-C18:0, periplasm)
   ATP [cytosol] + H2O [cytosol] + Phosphatidylglycerol (dioctadecanoyl, n-C18:0) [cytosol] → ADP [cytosol] + H+ [cytosol] + Phosphate [cytosol] + Phosphatidylglycerol (dioctadecanoyl, n-C18:0) [periplasm]
   Genes: WP_080054528.1 or WP_080059988.1

72. Phosphatidylglycerol transport via ABC system (n-C18:1, periplasm)
   ATP [cytosol] + H2O [cytosol] + Phosphatidylglycerol (dioctadec-11-enoyl, n-C18:1) [cytosol] → ADP [cytosol] + H+ [cytosol] + Phosphate [cytosol] + Phosphatidylglycerol (dioctadec-11-enoyl, n-C18:1) [periplasm]
   Genes: WP_080054528.1 or WP_080059988.1

73. Inorganic diphosphatase (one proton translocation) (periplasm), EC 3.6.1.1
   H2O [cytosol] + Diphosphate [cytosol] → 2 Phosphate [cytosol] + H+ [periplasm]
   Genes: WP_080057399.1

74. Na+/Propionate symporter (periplasm)
   Sodium [periplasm] + Propionate (n-C3:0) [periplasm] → Sodium [cytosol] + Propionate (n-C3:0) [cytosol]
   Genes: WP_080055798.1 or WP_080058058.1

75. L-proline reversible transport via proton symport (periplasm)
   H+ [periplasm] + L-Proline [periplasm] ⇌ H+ [cytosol] + L-Proline [cytosol]
   Genes: WP_080055098.1 or WP_080055667.1

76. Na+/Proline-L symporter (periplasm)
   Sodium [periplasm] + L-Proline [periplasm] → Sodium [cytosol] + L-Proline [cytosol]
   Genes: WP_080055798.1 or WP_080058058.1

77. Putrescine transport via ABC system (periplasm), EC 3.6.3.31
   ATP [cytosol] + H2O [cytosol] + Putrescine [periplasm] → ADP [cytosol] + H+ [cytosol] + Phosphate [cytosol] + Putrescine [cytosol]
   Genes: WP_080056439.1

78. D-ribose transport via ABC system (periplasm), EC 3.6.3.17
   ATP [cytosol] + H2O [cytosol] + D-Ribose [periplasm] → ADP [cytosol] + H+ [cytosol] + Phosphate [cytosol] + D-Ribose [cytosol]
   Genes: WP_080058359.1

79. Salmochelin S4 transport via ABC system periplasm
   ATP [cytosol] + H2O [cytosol] + Salmochelin-S4 [cytosol] → ADP [cytosol] + H+ [cytosol] + Phosphate [cytosol] + Salmochelin-S4 [periplasm]
   Genes: WP_080055671.1 or WP_080057355.1

80. Shikimate transport in via proton symport (periplasm)
   H+ [periplasm] + Shikimate [periplasm] → H+ [cytosol] + Shikimate [cytosol]
   Genes: WP_080055667.1

81. Taurine transport via ABC system (periplasm), EC 3.6.3.36
   ATP [cytosol] + H2O [cytosol] + Taurine [periplasm] → ADP [cytosol] + H+ [cytosol] + Phosphate [cytosol] + Taurine [cytosol]

82. UHBZ1t LPAREN pp RPAREN
   H+ [periplasm] + 4-Hydroxybenzoate [periplasm] ⇌ 4-Hydroxybenzoate [cytosol] + H+ [cytosol]
   Genes: WP_080054362.1

83. Uridine transport in via proton symport (periplasm)
   H+ [periplasm] + Uridine [periplasm] ⇌ H+ [cytosol] + Uridine [cytosol]

84. Vanillateproton symport transport
   H+ [periplasm] + Vanillate [periplasm] ⇌ H+ [cytosol] + Vanillate [cytosol]
   Genes: WP_080059505.1

85. Vanillinproton symport transport
   H+ [periplasm] + Vanillin [periplasm] ⇌ H+ [cytosol] + Vanillin [cytosol]
   Genes: WP_080059505.1

86. D-xylose transport in via proton symport (periplasm)
   H+ [periplasm] + D-Xylose [periplasm] → H+ [cytosol] + D-Xylose [cytosol]
   Genes: WP_080058412.1

87. L-xylulose transport in via proton symport (periplasm)
   H+ [periplasm] + L-Xylulose [periplasm] → H+ [cytosol] + L-Xylulose [cytosol]

88. L-arabinose transport via proton symport (periplasm)
   L-Arabinose [periplasm] + H+ [periplasm] ⇌ L-Arabinose [cytosol] + H+ [cytosol]

89. L-arabinose transport via proton antiport (periplasm)
   L-Arabinose [cytosol] + H+ [periplasm] → H+ [cytosol] + L-Arabinose [periplasm]
   Genes: WP_080058103.1

90. Cadmium (Cd+2) transport out via proton antiport (periplasm)
   Cadmium [cytosol] + H+ [periplasm] + Potassium [periplasm] → H+ [cytosol] + Potassium [cytosol] + Cadmium [periplasm]
   Genes: WP_080055088.1 and WP_080055397.1 and WP_080055709.1 and WP_080057703.1

91. Ammonium transport out via K+ antiport (periplasm)
   Potassium [cytosol] + Ammonium [periplasm] → Ammonium [cytosol] + Potassium [periplasm]
   Genes: WP_080057788.1

92. Cobalt transport out via proton antiporter (periplasm)
   Co2+ [cytosol] + H+ [periplasm] + Potassium [periplasm] → H+ [cytosol] + Potassium [cytosol] + Co2+ [periplasm]
   Genes: WP_080055088.1 and WP_080055397.1 and WP_080055709.1 and WP_080057703.1

93. Iron(II) transport out via antiport (periplasm)
   Fe2+ [cytosol] + H+ [periplasm] + Potassium [periplasm] → H+ [cytosol] + Potassium [cytosol] + Fe2+ [periplasm]
   Genes: WP_080055088.1 and WP_080055397.1 and WP_080055709.1 and WP_080057703.1

94. Iron (II) transport via ABC system (GTP) (periplasm)
   GTP [cytosol] + H2O [cytosol] + Fe2+ [periplasm] → Fe2+ [cytosol] + GDP [cytosol] + H+ [cytosol] + Phosphate [cytosol]
   Genes: WP_080055058.1

95. Nickel transport out via antiport (periplasm)
   Nickel [cytosol] + H+ [periplasm] + Potassium [periplasm] → H+ [cytosol] + Potassium [cytosol] + Nickel [periplasm]
   Genes: WP_080055088.1 and WP_080055397.1 and WP_080055709.1 and WP_080057703.1

96. Zinc transport out via antiport (periplasm)
   Zinc [cytosol] + H+ [periplasm] + Potassium [periplasm] → H+ [cytosol] + Potassium [cytosol] + Zinc [periplasm]
   Genes: WP_080055088.1 and WP_080055397.1 and WP_080055709.1 and WP_080057703.1

97. D-carnitine outward transport (H+ antiport)
   D-Carnitine [periplasm] + H+ [periplasm] ⇌ D-Carnitine [cytosol] + H+ [cytosol]
   Genes: WP_080055098.1 or WP_080055667.1

98. L-carnitine/D-carnitine antiporter (periplasm)
   D-Carnitine [cytosol] + L-Carnitine [periplasm] → L-Carnitine [cytosol] + D-Carnitine [periplasm]

99. Indole transport via proton symport, irreversible (periplasm)
   H+ [cytosol] + Indole [cytosol] → H+ [periplasm] + Indole [periplasm]
   Genes: WP_080056371.1 or (WP_080056046.1 and WP_080056371.1) or (WP_080056046.1 and WP_080056370.1 and WP_080056371.1) or (WP_080056370.1 and WP_080056371.1 and WP_080056372.1)

100. Indole transport via proton symport, reversible (periplasm)
   H+ [periplasm] + Indole [periplasm] ⇌ H+ [cytosol] + Indole [cytosol]

Genes: WP_080055121.1, WP_080055667.1, WP_080055102.1, WP_080055979.1, WP_080058694.1, WP_080055098.1, WP_080058103.1, WP_080056777.1, WP_080055088.1, WP_080055397.1, WP_080055709.1, WP_080057703.1, WP_080055403.1, WP_080055058.1, WP_080055671.1, WP_080057355.1, WP_080054374.1, WP_080055142.1, WP_080057719.1, WP_080058155.1, WP_080055677.1, WP_080055407.1, WP_080056374.1, WP_080057621.1, WP_080058252.1, WP_080057309.1, WP_080056905.1, WP_080059648.1, WP_080054362.1, WP_080056371.1, WP_080056046.1, WP_080056370.1, WP_080056372.1, WP_080059602.1, WP_080054528.1, WP_080059988.1, WP_080058349.1, WP_080057788.1, WP_080058542.1, WP_080057399.1, WP_080055798.1, WP_080058058.1, WP_080056439.1, WP_080058359.1, WP_080059505.1, WP_080058412.1

Subsystem: Transport, Inner Membrane